L-tryptophan biosynthesis in Hydrogenimonas thermophila

Class: Amino-acid biosynthesis. Proteins placed by automatic annotation (unreviewed entries).

Sub-pathway: L-tryptophan from chorismate
Step 2 of 5: anthranilate phosphoribosyltransferase (EC 2.4.2.18). Genes: trpD (SAMN05216234_11258, A0A1I5NYF5)
  N-(5-phospho-beta-D-ribosyl)anthranilate + diphosphate = 5-phospho-alpha-D-ribose 1-diphosphate + anthranilate [RHEA:11768]
Step 3 of 5: phosphoribosylanthranilate isomerase (EC 5.3.1.24). Genes: trpF (SAMN05216234_10823, A0A1I5N2F2)
  N-(5-phospho-beta-D-ribosyl)anthranilate = 1-(2-carboxyphenylamino)-1-deoxy-D-ribulose 5-phosphate [RHEA:21540]
Step 4 of 5: indole-3-glycerol-phosphate synthase (EC 4.1.1.48). Genes: trpC (SAMN05216234_1074, A0A1I5MSK8)
  1-(2-carboxyphenylamino)-1-deoxy-D-ribulose 5-phosphate + H(+) = (1S,2R)-1-C-(indol-3-yl)glycerol 3-phosphate + CO2 + H2O [RHEA:23476]
Step 5 of 5: tryptophan synthase (EC 4.2.1.20). Genes: trpB (SAMN05216234_12126, A0A1I5QPG6), trpB (SAMN05216234_12929, A0A1I5RZK2), trpA (SAMN05216234_13311, A0A1I5SE09)
  (1S,2R)-1-C-(indol-3-yl)glycerol 3-phosphate + L-serine = D-glyceraldehyde 3-phosphate + L-tryptophan + H2O [RHEA:10532]
